MapMan bin: Phytohormone action > gibberellin > perception and signal transduction > receptor protein (GID1)
Species: Cucumis sativus
Database: MapMan bin assignment (MapMan store resource 536)
Identifier: 11.6.2.1
Parent bin: Phytohormone action > gibberellin > perception and signal transduction

Genes assigned to this bin (2):
- csav3_1g039360
- csav3_7g028420
